A KEGG organism pathway
Organism: Dendrobium catenatum (Eukaryotes > Plants > Monocots > Orchid family)
Genes are placed on KEGG's reference pathway by orthology. The organism may not use every step.

Reaction sequence 1
1. alpha-D-Glucose => alpha-D-Glucose 6-phosphate. ATP + alpha-D-Glucose <=> ADP + alpha-D-Glucose 6-phosphate (R01786, EC 2.7.1.1). Catalysed by hexokinase: 110105045, 110095985, 110114236, 110098503.
2. alpha-D-Glucose 6-phosphate <=> D-Fructose 6-phosphate (R13199, EC 5.3.1.9). Catalysed by glucose-6-phosphate isomerase: 110097894, 110113166.
3. D-Fructose 6-phosphate => D-Fructose 1,6-bisphosphate. ATP + D-Fructose 6-phosphate <=> ADP + D-Fructose 1,6-bisphosphate (R00756, EC 2.7.1.11). Catalysed by 6-phosphofructokinase 1: 110111292, 110103119, 110093006, 110105822, 110094022, 110112967.
4. D-Fructose 1,6-bisphosphate <=> Glycerone phosphate + D-Glyceraldehyde 3-phosphate (R01068, EC 4.1.2.13). Catalysed by fructose-bisphosphate aldolase, class I: 110097201, 110104806, 110097108, 110114646, 110107472.
5. Glycerone phosphate <=> D-Glyceraldehyde 3-phosphate. D-Glyceraldehyde 3-phosphate <=> Glycerone phosphate (R01015, EC 5.3.1.1). Catalysed by triosephosphate isomerase (TIM): 110108890, 110104302, 110099935.
6. D-Glyceraldehyde 3-phosphate <=> 3-Phospho-D-glyceroyl phosphate. D-Glyceraldehyde 3-phosphate + Orthophosphate + NAD+ <=> 3-Phospho-D-glyceroyl phosphate + NADH + H+ (R01061, EC 1.2.1.12). Catalysed by glyceraldehyde 3-phosphate dehydrogenase (phosphorylating): 110109552, 110096685.
7. 3-Phospho-D-glyceroyl phosphate <=> 3-Phospho-D-glycerate. ATP + 3-Phospho-D-glycerate <=> ADP + 3-Phospho-D-glyceroyl phosphate (R01512, EC 2.7.2.3). Catalysed by phosphoglycerate kinase: 110096589, 110112229, 110098427, 110102223.
8. 3-Phospho-D-glycerate <=> 2-Phospho-D-glycerate. 2-Phospho-D-glycerate <=> 3-Phospho-D-glycerate (R01518, EC 5.4.2.11, 5.4.2.12). Catalysed by 2,3-bisphosphoglycerate-dependent phosphoglycerate mutase: 110105853; 2,3-bisphosphoglycerate-independent phosphoglycerate mutase: 110104563; 2,3-bisphosphoglycerate-dependent phosphoglycerate mutase: 110102974.
9. 2-Phospho-D-glycerate <=> Phosphoenolpyruvate. 2-Phospho-D-glycerate <=> Phosphoenolpyruvate + H2O (R00658, EC 4.2.1.11). Catalysed by enolase 1/2/3: 110113386, 110097543, 110100584, 110106793.
10. Phosphoenolpyruvate => Pyruvate. ATP + Pyruvate <=> ADP + Phosphoenolpyruvate (R00200, EC 2.7.1.40). Catalysed by pyruvate kinase: 110098230, 110115777, 110113497, 110095575, 110110029, 110112059, 110094639, 110110096, 110113902, 110092321, 110096390, 110115975.

Reaction sequence 2
1. Oxaloacetate => Phosphoenolpyruvate. ATP + Oxaloacetate <=> ADP + Phosphoenolpyruvate + CO2 (R00341, EC 4.1.1.49). Catalysed by phosphoenolpyruvate carboxykinase (ATP): 110097004, 110113201.
2. Phosphoenolpyruvate <=> 2-Phospho-D-glycerate. Reaction R00658 (110113386, 110097543, 110100584, 110106793), as in step 9 of reaction sequence 1.
3. 2-Phospho-D-glycerate <=> 3-Phospho-D-glycerate. Reaction R01518 (110105853, 110104563, 110102974), as in step 8 of reaction sequence 1.
4. 3-Phospho-D-glycerate <=> 3-Phospho-D-glyceroyl phosphate. Reaction R01512 (110096589, 110112229, 110098427, 110102223), as in step 7 of reaction sequence 1.
5. 3-Phospho-D-glyceroyl phosphate <=> D-Glyceraldehyde 3-phosphate. Reaction R01061 (110109552, 110096685), as in step 6 of reaction sequence 1.
6. D-Glyceraldehyde 3-phosphate <=> Glycerone phosphate. Reaction R01015 (110108890, 110104302, 110099935), as in step 5 of reaction sequence 1.
7. Glycerone phosphate + D-Glyceraldehyde 3-phosphate <=> D-Fructose 1,6-bisphosphate. Reaction R01068 (110097201, 110104806, 110097108, 110114646, 110107472), as in step 4 of reaction sequence 1.
8. D-Fructose 1,6-bisphosphate => D-Fructose 6-phosphate. D-Fructose 1,6-bisphosphate + H2O <=> D-Fructose 6-phosphate + Orthophosphate (R00762, EC 3.1.3.11). Catalysed by fructose-1,6-bisphosphatase I: 110114107, 110103117, 110101208.

Reaction sequence 3
1. Pyruvate + Thiamin diphosphate => 2-(alpha-Hydroxyethyl)thiamine diphosphate. Pyruvate + Thiamin diphosphate <=> 2-(alpha-Hydroxyethyl)thiamine diphosphate + CO2 (R00014, EC 1.2.4.1, 4.1.1.1). Catalysed by pyruvate dehydrogenase E1 component subunit alpha: 110108967, 110113349; pyruvate dehydrogenase E1 component subunit beta: 110097501, 110105959, 110103462, 110103488; pyruvate decarboxylase: 110100660, 110109144.
2. 2-(alpha-Hydroxyethyl)thiamine diphosphate + Enzyme N6-(lipoyl)lysine <=> [Dihydrolipoyllysine-residue acetyltransferase] S-acetyldihydrolipoyllysine + Thiamin diphosphate (R03270, EC 1.2.4.1). Catalysed by pyruvate dehydrogenase E1 component subunit alpha: 110108967, 110113349; pyruvate dehydrogenase E1 component subunit beta: 110097501, 110105959, 110103462, 110103488.
3. [Dihydrolipoyllysine-residue acetyltransferase] S-acetyldihydrolipoyllysine <=> Acetyl-CoA + Enzyme N6-(dihydrolipoyl)lysine. Acetyl-CoA + Enzyme N6-(dihydrolipoyl)lysine <=> CoA + [Dihydrolipoyllysine-residue acetyltransferase] S-acetyldihydrolipoyllysine (R02569, EC 2.3.1.12). Catalysed by pyruvate dehydrogenase E2 component (dihydrolipoyllysine-residue acetyltransferase): 110092924, 110099718, 110112368, 110104262.
- Alternative to steps 1-3: Pyruvate => Acetyl-CoA. Pyruvate + CoA + NAD+ <=> Acetyl-CoA + CO2 + NADH + H+ (R00209, EC 1.2.1.104). Catalysed by pyruvate dehydrogenase E1 component subunit alpha: 110108967, 110113349; pyruvate dehydrogenase E1 component subunit beta: 110097501, 110105959, 110103462, 110103488; dihydrolipoyl dehydrogenase: 110095512, 110102690, 110102387; pyruvate dehydrogenase E2 component (dihydrolipoyllysine-residue acetyltransferase): 110092924, 110099718, 110112368, 110104262.
4. Enzyme N6-(dihydrolipoyl)lysine <=> Enzyme N6-(lipoyl)lysine. Enzyme N6-(dihydrolipoyl)lysine + NAD+ <=> Enzyme N6-(lipoyl)lysine + NADH + H+ (R07618, EC 1.8.1.4). Catalysed by dihydrolipoyl dehydrogenase: 110095512, 110102690, 110102387.

Further reactions
- alpha-D-Glucose <=> beta-D-Glucose (R01602, EC 5.1.3.3). Catalysed by aldose 1-epimerase: 110103802, 110109777, 110109784, 110114297.
- beta-D-Glucose => beta-D-Glucose 6-phosphate. ATP + beta-D-Glucose <=> ADP + beta-D-Glucose 6-phosphate (R01600, EC 2.7.1.1). Catalysed by hexokinase: 110105045, 110095985, 110114236, 110098503.
- alpha-D-Glucose 6-phosphate <=> beta-D-Glucose 6-phosphate (R02739, EC 5.1.3.15, 5.3.1.9). Catalysed by glucose-6-phosphate 1-epimerase: 110105562, 110100652, 110099375, 110101877, 110093790, 110095795; glucose-6-phosphate isomerase: 110097894, 110113166.
- alpha-D-Glucose 6-phosphate <=> beta-D-Fructose 6-phosphate (R02740, EC 5.3.1.9). Catalysed by glucose-6-phosphate isomerase: 110097894, 110113166.
- D-Fructose 6-phosphate <=> D-Fructose 1,6-bisphosphate. Diphosphate + D-Fructose 6-phosphate <=> Orthophosphate + D-Fructose 1,6-bisphosphate (R00764, EC 2.7.1.90). Catalysed by diphosphate-dependent phosphofructokinase: 110098534, 110109993, 110111698, 110107399, 110099446.
- 2,3-Bisphospho-D-glycerate => 2-Phospho-D-glycerate. 2,3-Bisphospho-D-glycerate + H2O <=> 2-Phospho-D-glycerate + Orthophosphate (R09532, EC 3.1.3.80). Catalysed by multiple inositol-polyphosphate phosphatase / 2,3-bisphosphoglycerate 3-phosphatase: 110101297.
- Pyruvate <=> Phosphoenolpyruvate. ATP + Pyruvate + Orthophosphate <=> AMP + Phosphoenolpyruvate + Diphosphate (R00206, EC 2.7.9.1). Catalysed by pyruvate, orthophosphate dikinase: 110103967.
- Acetate => Acetyl-CoA. ATP + Acetate + CoA <=> AMP + Diphosphate + Acetyl-CoA (R00235, EC 6.2.1.1). Catalysed by acetyl-CoA synthetase: 110096384; acetate/butyrate---CoA ligase: 110115861.
- 2-(alpha-Hydroxyethyl)thiamine diphosphate => Acetaldehyde. Acetaldehyde + Thiamin diphosphate <=> 2-(alpha-Hydroxyethyl)thiamine diphosphate (R00755, EC 4.1.1.1). Catalysed by pyruvate decarboxylase: 110100660, 110109144.
- Acetaldehyde <=> Acetate. Acetaldehyde + NAD+ + H2O <=> Acetate + NADH + H+ (R00710, EC 1.2.1.3). Catalysed by aldehyde dehydrogenase (NAD+): 110108951, 110108968, 110093212, 110114830, 110095358, 110104263; aldehyde dehydrogenase family 7 member A1: 110096635.
- (S)-Lactate <=> Pyruvate. (S)-Lactate + NAD+ <=> Pyruvate + NADH + H+ (R00703, EC 1.1.1.27). Catalysed by L-lactate dehydrogenase: 110101742.
- Ethanol <=> Acetaldehyde. Ethanol + NADP+ <=> Acetaldehyde + NADPH + H+ (R00746, EC 1.1.1.2). Catalysed by alcohol dehydrogenase (NADP+): 110114175, 110114164, 110114165, 110115211, 110093981, 114579930.
- Ethanol <=> Acetaldehyde. Ethanol + NAD+ <=> Acetaldehyde + NADH + H+ (R00754, EC 1.1.1.1). Catalysed by alcohol dehydrogenase: 110102606, 110104084; S-(hydroxymethyl)glutathione dehydrogenase / alcohol dehydrogenase: 110102151; alcohol dehydrogenase class-P: 110103190, 110095787, 110098298, 110098483, 114578777.
- D-Glucose 1-phosphate <=> alpha-D-Glucose 6-phosphate (R00959, EC 5.4.2.2). Catalysed by phosphoglucomutase: 110115522, 110110112.

This pathway is Glycolysis / Gluconeogenesis - Dendrobium catenatum.
KEGG pathway dct00010
Class: Metabolism > Carbohydrate metabolism

Glycolysis is the process of converting glucose into pyruvate and generating small amounts of ATP (energy) and NADH (reducing power). It is a central pathway that produces important precursor metabolites: six-carbon compounds of glucose-6P and fructose-6P and three-carbon compounds of glycerone-P, glyceraldehyde-3P, glycerate-3P, phosphoenolpyruvate, and pyruvate. Acetyl-CoA, another important precursor metabolite, is produced by oxidative decarboxylation of pyruvate. When the enzyme genes of this pathway are examined in completely sequenced genomes, the reaction steps of three-carbon compounds from glycerone-P to pyruvate form a conserved core module, which is found in almost all organisms and which sometimes contains operon structures in bacterial genomes. Gluconeogenesis is a synthesis pathway of glucose from noncarbohydrate precursors. It is essentially a reversal of glycolysis with minor variations of alternative paths.

Modules complete in this genome
- Glycolysis, core module involving three-carbon compounds (M00002)
- Gluconeogenesis, oxaloacetate => fructose-6P (M00003)
- Glycolysis (Embden-Meyerhof pathway), glucose => pyruvate (M00001)
- Pyruvate oxidation, pyruvate => acetyl-CoA (M00307)
